Ethanolamine degradation in Pseudomonas vranovensis

Class: Amine and polyamine degradation. Proteins placed by automatic annotation (unreviewed entries).

Member: ethanolamine ammonia-lyase (EC 4.3.1.7). Genes: eutB (BHU25_05775, A0A423DWE3), eutC (BHU25_05770, A0A423DWK5)
  ethanolamine = acetaldehyde + NH4(+) [RHEA:15313]
